DTDP-L-rhamnose biosynthesis in Pseudoduganella rivuli

Class: Carbohydrate biosynthesis. Proteins placed by automatic annotation (unreviewed entries).

Member: dTDP-4-dehydrorhamnose 3,5-epimerase (EC 5.1.3.13). Genes: rfbC (GJ700_22705, A0A7X2LV20)
  dTDP-4-dehydro-6-deoxy-alpha-D-glucose = dTDP-4-dehydro-beta-L-rhamnose [RHEA:16969]
Member: dTDP-4-dehydrorhamnose reductase (EC 1.1.1.133). Genes: rfbD (GJ700_22700, A0A7X2LVW4)
  dTDP-beta-L-rhamnose + NADP(+) = dTDP-4-dehydro-beta-L-rhamnose + NADPH + H(+) [RHEA:21796]
